Organism: Desulfobotulus mexicanus. Proteins placed by automatic annotation (unreviewed entries).

Member: aconitate hydratase (EC 4.2.1.3); 2-methylisocitrate dehydratase (EC 4.2.1.99). Genes: FIM25_03465 (A0A5Q4VCS8)
  citrate = D-threo-isocitrate [RHEA:10336]
  (2S,3R)-3-hydroxybutane-1,2,3-tricarboxylate = 2-methyl-cis-aconitate + H2O [RHEA:17941]

Pathway: propanoate degradation (organic acid metabolism) in Desulfobotulus mexicanus.
